Adenosylcobalamin biosynthesis in Aquimarina algicola

Class: Cofactor biosynthesis. Proteins placed by automatic annotation (unreviewed entries).

Sub-pathway: cob(II)yrinate a,c-diamide from sirohydrochlorin (anaerobic route)
Step 6 of 10: cobalt-precorrin-5B (C(1))-methyltransferase (EC 2.1.1.195). Genes: cbiD (FHK87_05445, A0A504J828)
  Co-precorrin-5B + S-adenosyl-L-methionine = Co-precorrin-6A + S-adenosyl-L-homocysteine [RHEA:26285]
Step 10 of 10: cobyrinate a,c-diamide synthase (glutamine-hydrolyzing) (EC 6.3.5.11). Genes: cbiA (FHK87_05430, A0A504JH75)
  cob(II)yrinate + 2 L-glutamine + 2 ATP + 2 H2O = cob(II)yrinate a,c diamide + 2 L-glutamate + 2 ADP + 2 phosphate + 2 H(+) [RHEA:26289]

Sub-pathway: adenosylcobalamin from cob(II)yrinate a,c-diamide
Step 2 of 7: corrinoid adenosyltransferase (EC 2.5.1.17). Genes: FHK87_17425 (A0A504JA15), FHK87_05425 (A0A504JEE2)
  2 cob(II)yrinate a,c diamide + reduced [electron-transfer flavoprotein] + 2 ATP = 2 adenosylcob(III)yrinate a,c-diamide + 2 triphosphate + oxidized [electron-transfer flavoprotein] + 3 H(+) [RHEA:11528]
  2 cob(II)alamin + reduced [electron-transfer flavoprotein] + 2 ATP = 2 adenosylcob(III)alamin + 2 triphosphate + oxidized [electron-transfer flavoprotein] + 3 H(+) [RHEA:28671]
Step 5 of 7: adenosylcobinamide-phosphate guanylyltransferase (EC 2.7.7.62); adenosylcobinamide kinase (EC 2.7.1.156). Genes: FHK87_23120 (A0A504J2T8)
  adenosylcob(III)inamide phosphate + GTP + H(+) = adenosylcob(III)inamide-GDP + diphosphate [RHEA:22712]
  adenosylcob(III)inamide + ATP = adenosylcob(III)inamide phosphate + ADP + H(+) [RHEA:15769]
  adenosylcob(III)inamide + GTP = adenosylcob(III)inamide phosphate + GDP + H(+) [RHEA:15765]
Step 7 of 7: adenosylcobinamide-GDP ribazoletransferase (EC 2.7.8.26). Genes: cobS (FHK87_23050, A0A504J122)
  alpha-ribazole + adenosylcob(III)inamide-GDP = adenosylcob(III)alamin + GMP + H(+) [RHEA:16049]
  alpha-ribazole 5'-phosphate + adenosylcob(III)inamide-GDP = adenosylcob(III)alamin 5'-phosphate + GMP + H(+) [RHEA:23560]

Not placed at a step:
Other members. Genes: FHK87_05450 (A0A504J864), cobI (FHK87_05475, A0A504JEE9), cobM (FHK87_05455, A0A504JGY2), cbiE (FHK87_05460, A0A504JJV9), cobD (FHK87_05510, A0A504JJX4), cobJ (FHK87_05470, A0A504JKI0), cobQ (FHK87_05520, A0A504JKI8)
